Thymidylate biosynthesis in Desulfomarina profundi KT2

Genome GCF_019703855.1 (Thermodesulfobacteriota); 4 of 7 orthologous groups present.

- NrdD, Anaerobic ribonucleoside-triphosphate reductase (COG1328; EC 1.1.98.6): LO777_RS18440 (WP_228855292.1, 707 aa)
- Dut, dUTP pyrophosphatase (dUTPase) (COG0756; EC 3.6.1.23): LO777_RS09545 (WP_228857248.1, 151 aa)
- ThyX, Thymidylate synthase, FAD-dependent (COG1351; EC 2.1.1.148): LO777_RS07955 (WP_228856980.1, 308 aa)
- Tmk, Thymidylate kinase (COG0125; EC 2.7.4.9): LO777_RS03750 (WP_228856225.1, 440 aa), LO777_RS05285 (WP_228856499.1, 251 aa)
Not found in this genome: Dcd (COG0717), Dut2 (COG4508), ThyA (COG0207)
